Pyridoxal phosphate biosynthesis in Vitreoscilla filiformis ATCC 15551

Genome GCF_002222655.1 (Betaproteobacteria); 5 of 8 orthologous groups present.

- PdxB, 4-phosphoerythronate dehydrogenase (COG1052; EC 1.1.1.290): VITFI_RS12065 (WP_089417172.1, 336 aa), VITFI_RS18675 (WP_198301398.1, 227 aa)
- dxs, Deoxyxylulose-5-phosphate synthase (COG1154; EC 2.2.1.7): VITFI_RS08365 (WP_089416559.1, 623 aa)
- pdxA, 4-hydroxy-L-threonine phosphate dehydrogenase PdxA (COG1995; EC 1.1.1.262): VITFI_RS00895 (WP_089415392.1, 347 aa)
- pdxJ, Pyridoxine 5'-phosphate synthase PdxJ (COG0854; EC 2.6.99.2): VITFI_RS02280 (WP_089415634.1, 266 aa)
- pdxH, Pyridoxine/pyridoxamine 5'-phosphate oxidase (COG0259; EC 1.4.3.5): VITFI_RS08450 (WP_089416572.1, 216 aa)
Not found in this genome: pdxK (COG2240), SNZ1 (COG0214), SNZ2 (COG0311)
